Organism: Callithrix jacchus

Receptors in cell-cell communication lists:
- CHRM1: listed by ConnectomeDB2025; inferred from the human pair; PMID 27485575
- CHRM3: listed by ConnectomeDB2025; inferred from the human pair; PMID 27485575
- CHRNA3: listed by ConnectomeDB2025; inferred from the human pair; PMID 27485575
- CHRNA4: listed by ConnectomeDB2025; inferred from the human pair; PMID 27485575
- CHRNA7: listed by ConnectomeDB2025; inferred from the human pair; PMID 27485575
- CHRNB2: listed by ConnectomeDB2025; inferred from the human pair; PMID 27485575
- CHRNB4: listed by ConnectomeDB2025; inferred from the human pair; PMID 27485575

Ligand: SLURP2